# RNA processing > organelle machinery > RNA modification > C-to-U RNA editing > PPR-type RNA editing factor activities > RNA editing factor (SLO2)

Organism: Chenopodium quinoa
Source: MapMan bin assignment (PLAZA 5.0)

Genes assigned to this bin (2):
- LOC110681987 (pentatricopeptide repeat-containing protein At2g13600-like)
- AUR62017898

Identifier: 16.11.3.3.4.2
Parent bin: RNA processing > organelle machinery > RNA modification > C-to-U RNA editing > PPR-type RNA editing factor activities
